Amino Acid Metabolism in Rhodobacter aestuarii DSM 19945
Subsystem of EMBL GEMs Rhodobacter aestuarii DSM 19945, a genome-scale metabolic model of Rhodobacter aestuarii DSM 19945. It holds 6 reactions and 6 genes.
The model file names no subsystems; reactions are grouped by the subsystem or pathway that their identifiers have in BiGG, VMH, KEGG or MetaCyc, so a group may be only a fragment of its pathway.

1. L-alanine dehydrogenase (ALAD_L), EC 1.4.1.1
   L-Alanine + H2O + NAD+ -> H+ + NADH + Ammonium + Pyruvate  (cytosol)
   Genes: WP_076485124.1

2. Carboxyspermidine dehydrogenase (CSPMDDH), EC 1.5.1.43
   L-Aspartate 4-semialdehyde + H+ + NADPH + Putrescine -> H2O + NADP+ + Carboxyspermidine  (cytosol)
   Genes: WP_076486225.1

3. Carboxynorspermidine decarboxylase (CSPMDDC), EC 4.1.1.96
   H+ + Carboxyspermidine -> CO2 + Spermidine  (cytosol)
   Genes: WP_076486226.1

4. Ornithine transacetylase (ORNTAC), EC 2.3.1.35
   N2-Acetyl-L-ornithine + L-Glutamate <-> N-Acetyl-L-glutamate + Ornithine  (cytosol)
   Genes: WP_076483450.1 or WP_076486015.1

5. Phenylacetate-CoA ligase (indoleacetate) (PACCOAL3)
   ATP + CoA + Indole 3 acetate -> AMP + Diphosphate + S-2-(indol-3-yl)acetyl-CoA  (cytosol)
   Genes: WP_076484471.1

6. Phosphoserine:homoserine phosphotransferase (STPT1)
   L-Homoserine + O-Phospho-L-serine -> O-Phospho-L-homoserine + L-Serine  (cytosol)